Aromatic Compounds Degradation, B Ketoadipate pathway in Rhizobium miluonense HAMBI 2971
Subsystem of EMBL GEMs Rhizobium miluonense HAMBI 2971, a genome-scale metabolic model of Rhizobium miluonense HAMBI 2971. It holds 10 reactions and 12 genes.
The model file names no subsystems; reactions are grouped by the subsystem or pathway that their identifiers have in BiGG, VMH, KEGG or MetaCyc, so a group may be only a fragment of its pathway.

1. 4 hydroxybenzoate NADPHoxygen oxidoreductase  3 hydroxylating (4HBHYOX), EC 1.14.13.33
   4-Hydroxybenzoate + H+ + NADPH + O2 => H2O + NADP+ + 3,4-Dihydroxybenzoate  (cytosol)
   Genes: WP_092845337.1

2. Protocatechuate 3 4 dioxygenase (PCADYOX), EC 1.13.11.3
   O2 + 3,4-Dihydroxybenzoate => 2 H+ + Cis,cis-Butadiene-1,2,4-tricarboxylate  (cytosol)
   Genes: WP_092845345.1 and WP_092845347.1

3. MUCCY kt (MUCCY_kt), EC 5.5.1.2
   H+ + Cis,cis-Butadiene-1,2,4-tricarboxylate => 4-Carboxymuconolactone  (cytosol)
   Genes: WP_092845349.1

4. 4CMLCL kt (4CMLCL_kt), EC 4.1.1.44
   H+ + 4-Carboxymuconolactone => CO2 + 5-Oxo-4,5-dihydrofuran-2-acetate  (cytosol)
   Genes: WP_092845343.1

5. 3-oxoadipate enol-lactone hydrolase (OXOAEL), EC 3.1.1.24
   H2O + 5-Oxo-4,5-dihydrofuran-2-acetate => H+ + 3-Oxoadipate  (cytosol)
   Genes: WP_092846171.1 or WP_092854542.1

6. Benzoate 1,2-dioxygenase (BZ12DOX), EC 1.14.12.10
   H+ + NADH + O2 + Benzoate => NAD+ + Cis-1,2-Dihydroxycyclohexa-3,5-diene-1-carboxylate  (cytosol)

7. 1,2-dihydrodihydroxybenzoate dehydrogenase (BZDIOLDH), EC 1.3.1.25
   NAD+ + Cis-1,2-Dihydroxycyclohexa-3,5-diene-1-carboxylate => CO2 + NADH + Catechol  (cytosol)
   Genes: WP_092848670.1

8. Dehydroshikimate dehydratase (DHSKDH), EC 4.2.1.118
   3-Dehydroshikimate => H2O + 3,4-Dihydroxybenzoate  (cytosol)
   Genes: WP_092843876.1

9. VanillinNAD oxidoreductase (VNDH), EC 1.2.1.67
   H2O + NAD+ + Vanillin => 2 H+ + NADH + Vanillate  (cytosol)
   Genes: WP_092843737.1

10. Vanillateoxygen oxidoreductase  demethylating (VNTDM), EC 1.14.13.82
   H+ + NADH + O2 + Vanillate => Formaldehyde + H2O + NAD+ + 3,4-Dihydroxybenzoate  (cytosol)
   Genes: WP_092845319.1 and WP_092854086.1